A KEGG organism pathway
Organism: Protaetiibacter sp. SSC-01 (Prokaryotes > Bacteria > Actinomycetota > Protaetiibacter)
Genes are placed on KEGG's reference pathway by orthology. The organism may not use every step.
Only part of this genome's gene assignments is listed here.

Reactions
  Isochorismate => 2-Succinyl-5-enolpyruvyl-6-hydroxy-3-cyclohexene-1-carboxylate. Isochorismate + 2-Oxoglutarate <=> 2-Succinyl-5-enolpyruvyl-6-hydroxy-3-cyclohexene-1-carboxylate + CO2 (R08165, EC 2.2.1.9). Catalysed by 2-succinyl-5-enolpyruvyl-6-hydroxy-3-cyclohexene-1-carboxylate synthase: menD (H4J02_12525).
  2-Methoxy-6-all-trans-polyprenyl-1,4-benzoquinol => 5-Methoxy-2-methyl-3-(all-trans-polyprenyl)benzene-1,4-diol. S-Adenosyl-L-methionine + 2-Methoxy-6-all-trans-polyprenyl-1,4-benzoquinol <=> S-Adenosyl-L-homocysteine + 5-Methoxy-2-methyl-3-(all-trans-polyprenyl)benzene-1,4-diol (R09737, EC 2.1.1.201). Catalysed by demethylmenaquinone methyltransferase / 2-methoxy-6-polyprenyl-1,4-benzoquinol methylase: H4J02_12495.
  Demethylmenaquinol => Menaquinol. Demethylmenaquinol + S-Adenosyl-L-methionine <=> Menaquinol + S-Adenosyl-L-homocysteine (R09736, EC 2.1.1.163). Catalysed by demethylmenaquinone methyltransferase / 2-methoxy-6-polyprenyl-1,4-benzoquinol methylase: H4J02_12495.
  2-Polyprenyl-6-methoxy-1,4-benzoquinone + S-Adenosyl-L-methionine <=> 2-Polyprenyl-3-methyl-6-methoxy-1,4-benzoquinone + S-Adenosyl-L-homocysteine (R08774). Catalysed by demethylmenaquinone methyltransferase / 2-methoxy-6-polyprenyl-1,4-benzoquinol methylase: H4J02_12495.

The pathway described above: Ubiquinone and other terpenoid-quinone biosynthesis - Protaetiibacter sp. SSC-01
KEGG pathway proa00130
Class: Metabolism > Metabolism of cofactors and vitamins
